One subsystem of phaeogem Fistulifera solaris, a genome-scale metabolic model of Fistulifera solaris: 3 reactions and 20 genes.

1. ferredoxin--NADP+ reductase
   NADP+ + H+ + 2 a reduced ferredoxin [iron-sulfur] cluster <-> 2 an oxidized ferredoxin [iron-sulfur] cluster + NADPH  (extracellular)
   Genes: (FisN_17Hh102 and FisN_5Lh130 and FisN_17Lh102 and FisN_5Hh130) or (FisN_13Lh283 and FisN_13Hh283) or (FisN_1Lh518 and FisN_1Hh518)

2. Q-cycle
   a plastoquinol [cytosol] + 2 an oxidized plastocyanin [cytosol] + 2 H+ [extracellular] -> a plastoquinone [cytosol] + 2 a reduced plastocyanin [cytosol] + 4 H+ [cytosol]
   Genes: FisN_10Lh099 and FisN_3Hu440 and FisN_10Hh099

3. cytochrome c oxidase subunit 6b
   4 a reduced plastocyanin [cytosol] + dioxygen [extracellular] + 8 H+ [extracellular] -> 4 H+ [cytosol] + 4 an oxidized plastocyanin [cytosol] + 2 H2O [extracellular]
   Genes: (FisN_15Lu085) or (FisN_31Hh073 and FisN_31Lh073) or (FisN_1Hh696 and FisN_1Lh696) or (FisN_9Hh037 and FisN_9Lh037) or (FisN_2Hh277 and FisN_2Lh277)

Subsystem: NADPH to cytochrome c oxidase via plastocyanin